Organism: Agrococcus sediminis. Proteins placed by automatic annotation (unreviewed entries).

Sub-pathway: L-glutamate 5-semialdehyde from L-glutamate
Step 1 of 2: glutamate 5-kinase (EC 2.7.2.11). Genes: proB (FQ330_10750, A0A5M8Q9L0)
  L-glutamate + ATP = L-glutamyl 5-phosphate + ADP [RHEA:14877]
Step 2 of 2: glutamate-5-semialdehyde dehydrogenase (EC 1.2.1.41). Genes: proA (FQ330_10745, A0A5M8Q823)
  L-glutamate 5-semialdehyde + phosphate + NADP(+) = L-glutamyl 5-phosphate + NADPH + H(+) [RHEA:19541]

Sub-pathway: L-proline from L-glutamate 5-semialdehyde
Step 1 of 1: pyrroline-5-carboxylate reductase (EC 1.5.1.2). Genes: proC (FQ330_03475, A0A5M8QPK3)
  L-proline + NAD(+) = (S)-1-pyrroline-5-carboxylate + NADH + 2 H(+) [RHEA:14105]
  L-proline + NADP(+) = (S)-1-pyrroline-5-carboxylate + NADPH + 2 H(+) [RHEA:14109]

Not placed at a step:
Other members. Genes: rocD (FQ330_01000, A0A5M8QM58)

Pathway: L-proline biosynthesis (amino-acid biosynthesis) in Agrococcus sediminis.
